# RNA biosynthesis > transcriptional regulation > bZIP  transcription factor superfamily > transcription factor (bZIP)

Organism: Aegilops tauschii
Source: MapMan bin assignment (PLAZA 5.0)

Genes assigned to this bin (65):
- AET1Gv20185300
- AET1Gv20485800
- AET1Gv20623900
- AET1Gv20656700
- AET1Gv20726900
- AET1Gv20739200
- AET1Gv20797000
- AET1Gv20975400
- AET2Gv20199400
- AET2Gv20212500
- AET2Gv20285200
- AET2Gv20290600
- AET2Gv20502300
- AET2Gv20790500
- AET2Gv21031600
- AET2Gv21091100
- AET2Gv21175600
- AET2Gv21175700
- AET3Gv20692600
- AET3Gv20751900
- AET3Gv20763000
- AET3Gv20831700
- AET3Gv20832500
- AET3Gv20844700
- AET4Gv20034600
- AET4Gv20227000
- AET4Gv20238800
- AET4Gv20246800
- AET4Gv20450900
- AET4Gv20463900
- AET4Gv20484400
- AET4Gv20579400
- AET4Gv20794800
- AET5Gv20065300
- AET5Gv20168700
- AET5Gv20241500
- AET5Gv20316800
- AET5Gv20339700
- AET5Gv20344200
- AET5Gv20369300
- AET5Gv20372700
- AET5Gv20446000
- AET5Gv20566700
- AET5Gv20591000
- AET5Gv20700600
- AET5Gv20715800
- AET5Gv20764000
- AET5Gv20933700
- AET5Gv21020800
- AET5Gv21069900
- AET6Gv20248700
- AET6Gv20395200
- AET6Gv20432100
- AET6Gv20510600
- AET6Gv20727700
- AET6Gv20820400
- AET7Gv20444300
- AET7Gv20467100
- AET7Gv20529400
- AET7Gv20655300
- AET7Gv20868100
- AET7Gv20953600
- AET7Gv21018300
- AET7Gv21287000
- AET7Gv21307300

Identifier: 15.5.4.1
Parent bin: RNA biosynthesis > transcriptional regulation > bZIP  transcription factor superfamily
